Organism: Aquilegia oxysepala
Source: MapMan bin assignment (PLAZA 5.0)

Scaffold protein (1):
Aqoxy6G00443

Scaffold protein (3):
Aqoxy2G02641, Aqoxy7G02984, Aqoxy6G00125

Scaffold protein (1):
Aqoxy7G01822

Factor (1):
Aqoxy6G00238

Redox-dependent regulator (1):
Aqoxy3G01574

Redox-dependent regulator (1):
Aqoxy3G02632

MapMan bin: Coenzyme metabolism > iron-sulfur cluster assembly machinery > plastidial SUF system > transfer phase
Identifier: 7.11.1.2
Parent bin: Coenzyme metabolism > iron-sulfur cluster assembly machinery > plastidial SUF system
Child terms with annotated genes: Coenzyme metabolism > iron-sulfur cluster assembly machinery > plastidial SUF system > transfer phase > scaffold protein (SUF-A) (1); Coenzyme metabolism > iron-sulfur cluster assembly machinery > plastidial SUF system > transfer phase > scaffold protein (NFU1/2/3) (3); Coenzyme metabolism > iron-sulfur cluster assembly machinery > plastidial SUF system > transfer phase > scaffold protein (HCF101) (1); Coenzyme metabolism > iron-sulfur cluster assembly machinery > plastidial SUF system > transfer phase > assembly factor (IBA57) (1); Coenzyme metabolism > iron-sulfur cluster assembly machinery > plastidial SUF system > transfer phase > redox-dependent regulator (BolA4) (1); Coenzyme metabolism > iron-sulfur cluster assembly machinery > plastidial SUF system > transfer phase > redox-dependent regulator (BolA2) (1)
